Serine biosynthesis in Candidatus Odinarchaeum yellowstonii

Genome GCA_001940665.2 (Asgardarchaeota); 3 of 4 orthologous groups present.

- SerA, Phosphoglycerate dehydrogenase (COG0111; EC 1.1.1.95): OdinLCB4_004425 (WEU39735.1, 314 aa)
  (2R)-3-phosphoglycerate + NAD(+) = 3-phosphooxypyruvate + NADH + H(+)
- SerB, Phosphoserine phosphatase (COG0560; EC 3.1.3.3): OdinLCB4_001570 (WEU40646.1, 220 aa)
  (1) O-phospho-L-serine + H2O = L-serine + phosphate. (2) O-phospho-D-serine + H2O = D-serine + phosphate
- GlyA, Glycine/serine hydroxymethyltransferase (COG0112; EC 2.1.2.1): OdinLCB4_004670 (WEU41072.1, 418 aa)
  (6R)-5,10-methylene-5,6,7,8-tetrahydrofolate + glycine + H2O = (6S)-5,6,7,8-tetrahydrofolate + L-serine
Not found in this genome: SerC (COG1932)
